# Fructose and mannose metabolism - Vreelandella alkaliphila
KEGG pathway halk00051
Organism: Vreelandella alkaliphila (Prokaryotes > Bacteria > other Gammaproteobacteria > Vreelandella)
Projected from a reference pathway through KEGG orthologs, so not all of it need apply to this organism.
Class: Metabolism > Carbohydrate metabolism

[GDP-Man biosynthesis, Man => GDP-Man (module M01015, partly present)]
Step 1: D-Mannose => D-Mannose 6-phosphate. Reaction R01326. No gene is listed for this step.
Step 2: D-Mannose 6-phosphate <=> D-Mannose 1-phosphate (R01818, EC 5.4.2.8). Catalysed by phosphomannomutase / phosphoglucomutase: CUU95_03495.
Step 3: D-Mannose 1-phosphate => GDP-mannose. GTP + D-Mannose 1-phosphate <=> Diphosphate + GDP-mannose (R00885, EC 2.7.7.13). Catalysed by mannose-1-phosphate guanylyltransferase: CUU95_01270.

[Further reactions]
- D-Fructose => D-Fructose 6-phosphate. ATP + D-Fructose <=> ADP + D-Fructose 6-phosphate (R00760, EC 2.7.1.4). Catalysed by fructokinase: CUU95_17150.
- D-Fructose 6-phosphate => D-Fructose 1,6-bisphosphate. ATP + D-Fructose 6-phosphate <=> ADP + D-Fructose 1,6-bisphosphate (R00756, EC 2.7.1.11). Catalysed by ATP-dependent phosphofructokinase / diphosphate-dependent phosphofructokinase: CUU95_14745.
- D-Fructose 6-phosphate <=> D-Fructose 1,6-bisphosphate. Diphosphate + D-Fructose 6-phosphate <=> Orthophosphate + D-Fructose 1,6-bisphosphate (R00764, EC 2.7.1.90). Catalysed by ATP-dependent phosphofructokinase / diphosphate-dependent phosphofructokinase: CUU95_14745.
- D-Fructose 1,6-bisphosphate <=> D-Glyceraldehyde 3-phosphate. D-Fructose 1,6-bisphosphate <=> Glycerone phosphate + D-Glyceraldehyde 3-phosphate (R01068, EC 4.1.2.13). Catalysed by fructose-bisphosphate aldolase, class II: CUU95_05635.
- D-Glyceraldehyde 3-phosphate <=> Glycerone phosphate (R01015, EC 5.3.1.1). Catalysed by triosephosphate isomerase (TIM): CUU95_04225.
- D-Fructose 1-phosphate <=> Glycerone phosphate + D-Glyceraldehyde (R02568, EC 4.1.2.13). Catalysed by fructose-bisphosphate aldolase, class II: CUU95_05635.
- D-Fructose 1-phosphate => D-Fructose 1,6-bisphosphate. ATP + D-Fructose 1-phosphate <=> ADP + D-Fructose 1,6-bisphosphate (R13203, EC 2.7.1.56). Catalysed by 1-phosphofructokinase: pfkB (CUU95_17330).
- D-Fructose => D-Fructose 1-phosphate. Protein N(pi)-phospho-L-histidine + D-Fructose <=> Protein histidine + D-Fructose 1-phosphate (R03232, EC 2.7.1.202). Catalysed by fructose PTS system EIIBC or EIIC component: CUU95_17335.
- 2-(alpha-D-Mannosyl)-3-phosphoglycerate => 2-O-(alpha-D-Mannosyl)-D-glycerate. 2-(alpha-D-Mannosyl)-3-phosphoglycerate + H2O <=> 2-O-(alpha-D-Mannosyl)-D-glycerate + Orthophosphate (R05790, EC 3.1.3.70). Catalysed by mannosyl-3-phosphoglycerate phosphatase: CUU95_12215.
- Fructan => D-Fructose. Fructan(n+1) + H2O <=> D-Fructose + Fructan(n) (R00879, EC 3.2.1.80). Catalysed by fructan beta-fructosidase: CUU95_17155.
